Cofactor and Prosthetic Group Biosynthesis in Lachnoclostridium phytofermentans ISDg
Subsystem of EMBL GEMs Lachnoclostridium phytofermentans ISDg, a genome-scale metabolic model of Lachnoclostridium phytofermentans ISDg. It holds 89 reactions and 70 genes.
The model file names no subsystems; reactions are grouped by the subsystem or pathway that their identifiers have in BiGG, VMH, KEGG or MetaCyc, so a group may be only a fragment of its pathway.

reaction | equation | compartment | EC | gene rule | PMID
Acyl-carrier protein synthase | Apoprotein + CoA => Acyl carrier protein + H+ + Adenosine 3',5'-bisphosphate | cytosol | 2.7.8.7 | WP_012198933.1 | -
Aspartate 1-decarboxylase | L-Aspartate + H+ => Beta-Alanine + CO2 | cytosol | 4.1.1.15 | WP_049762483.1 | -
Pantothenate synthase | Beta-Alanine + ATP + (R)-Pantoate => AMP + H+ + (R)-Pantothenate + Diphosphate | cytosol | 6.3.2.1 | - | -
Pantothenate kinase | ATP + (R)-Pantothenate => D-4'-Phosphopantothenate + ADP + H+ | cytosol | 2.7.1.33 | WP_012198454.1 or WP_012200401.1 | -
Biotin synthase | Dethiobiotin + 2 Sulfur <=> Biotin + Hydrogen sulfide | cytosol | 2.8.1.6 | WP_012200105.1 | -
Dihydrofolate synthase | ATP + Dihydropteroate + L-Glutamate => ADP + 7,8-Dihydrofolate + H+ + Phosphate | cytosol | 6.3.2.17 | WP_012200775.1 | -
Dihydrofolate reductase | 7,8-Dihydrofolate + H+ + NADPH <=> NADP+ + 5,6,7,8-Tetrahydrofolate | cytosol | 1.5.1.3 | - | -
1,4-dihydroxy-2-napthoyl-CoA synthase | H+ + O-Succinylbenzoyl-CoA => 1,4-dihydroxy-2-napthoyl-CoA + H2O | cytosol | - | - | -
1,4-dihydroxy-2-napthoyl-CoA thioesterase | 1,4-dihydroxy-2-napthoyl-CoA + H2O => CoA + 1,4-Dihydroxy-2-naphthoate + H+ | cytosol | - | WP_012201007.1 | -
1,4-dihydroxy-2-naphthoate octaprenyltransferase | 1,4-Dihydroxy-2-naphthoate + All-trans-Octaprenyl diphosphate => 2-Demethylmenaquinone 8 + CO2 + H+ + Diphosphate | cytosol | - | - | -
S-adenosylmethione:2-demethylmenaquinone methyltransferase | 2-Demethylmenaquinone 8 + S-Adenosyl-L-methionine => S-Adenosyl-L-homocysteine + H+ + Menaquinone 8 | cytosol | - | WP_012200059.1 | -
Erythrose 4-phosphate dehydrogenase | D-Erythrose 4-phosphate + H2O + NAD+ <=> 4-Phospho-D-erythronate + 2 H+ + NADH | cytosol | 1.2.1.72 | - | -
Erythronate 4-phosphate (4per) dehydrogenase | 4-Phospho-D-erythronate + NAD+ <=> H+ + NADH + 2-Oxo-3-hydroxy-4-phosphobutanoate | cytosol | 1.1.1.290 | WP_012198427.1 | -
O-Phospho-4-hydroxy-L-threonine:2-oxoglutarate aminotransferase | L-Glutamate + 2-Oxo-3-hydroxy-4-phosphobutanoate <=> 2-Oxoglutarate + O-Phospho-4-hydroxy-L-threonine | cytosol | 2.6.1.52 | WP_041703761.1 | -
4-Hydroxy-L-threonine synthase | H2O + O-Phospho-4-hydroxy-L-threonine => 4-Hydroxy-L-threonine + Phosphate | cytosol | 4.2.3.1 | WP_012201508.1 | -
4-Hydroxy-L-threonine kinase | 4-Hydroxy-L-threonine + ATP => ADP + H+ + O-Phospho-4-hydroxy-L-threonine | cytosol | 2.7.1 | - | -
GDP diphosphokinase | ATP + GDP => AMP + H+ + Guanosine 3',5'-bis(diphosphate) | cytosol | 2.7.6.5 | WP_041703880.1 | -
Guanosine-3',5'-bis(diphosphate) 3'-diphosphatase | H2O + Guanosine 3',5'-bis(diphosphate) => GDP + Diphosphate | cytosol | 3.1.7.2 | WP_012198164.1 | -
Glutathione oxidoreductase | Oxidized glutathione + H+ + NADPH <=> 2 Reduced glutathione + NADP+ | cytosol | 1.8.1.7 | - | -
GTP cyclohydrolase I | GTP + H2O => 2-Amino-4-hydroxy-6-(erythro-1,2,3-trihydroxypropyl)dihydropteridine triphosphate + Formate + H+ | cytosol | 3.5.4.16 | WP_012200349.1 | -
Dihydroneopterin triphosphate pyrophosphatase | 2-Amino-4-hydroxy-6-(erythro-1,2,3-trihydroxypropyl)dihydropteridine triphosphate + H2O => Dihydroneopterin monophosphate + H+ + Diphosphate | cytosol | 3.6.1.67 | WP_012198911.1 or WP_012199180.1 or WP_012199643.1 | -
Dihydroneopterin monophosphate dephosphorylase | Dihydroneopterin monophosphate + H2O => Dihydroneopterin + Phosphate | cytosol | 3.6.1.- | WP_012198154.1 or WP_012199180.1 or WP_012199723.1 | -
GTP diphosphokinase | ATP + GTP => AMP + Guanosine 3'-diphosphate 5'-triphosphate + H+ | cytosol | 2.7.6.5 | WP_012200804.1 or WP_041703880.1 | -
Guanosine 3'-diphosphate 5'-triphosphate 3'-diphosphatase | Guanosine 3'-diphosphate 5'-triphosphate + H2O => GTP + Diphosphate | cytosol | 3.1.7.2 | WP_012198164.1 | -
Hydroxymethylpyrimidine kinase (ATP) | 4-Amino-5-hydroxymethyl-2-methylpyrimidine + ATP => 4-Amino-2-methyl-5-phosphomethylpyrimidine + ADP + H+ | cytosol | 2.7.1.49 | WP_012201705.1 or WP_041703240.1 | -
Phosphomethylpyrimidine kinase | 4-Amino-2-methyl-5-phosphomethylpyrimidine + ATP => 2-Methyl-4-amino-5-hydroxymethylpyrimidine diphosphate + ADP | cytosol | 2.7.4.7 | WP_041703240.1 | -
Thiamine-phosphate diphosphorylase | 2-Methyl-4-amino-5-hydroxymethylpyrimidine diphosphate + 4-Methyl-5-(2-phosphoethyl)-thiazole + H+ => Diphosphate + Thiamin monophosphate | cytosol | 2.5.1.3 | - | -
Thiamine-phosphate kinase | ATP + Thiamin monophosphate => ADP + Thiamine diphosphate | cytosol | 2.7.4.16 | - | -
Lipoate-ATP adenylate transferase | ATP + Lipoate => Lipoyl-AMP + Diphosphate | cytosol | 2.7.7.63 | WP_012199570.1 | -
Lipoyl-adenylate protein ligase | Lipoyl-AMP => AMP + Lipoate (protein bound) | cytosol | - | WP_012199570.1 | -
3-methyl-2-oxobutanoate hydroxymethyltransferase | 3-Methyl-2-oxobutanoate + H2O + 5,10-Methylenetetrahydrofolate => 2-Dehydropantoate + 5,6,7,8-Tetrahydrofolate | cytosol | 2.1.2.11 | - | -
2-dehydropantoate 2-reductase | 2-Dehydropantoate + H+ + NADPH => NADP+ + (R)-Pantoate | cytosol | 1.1.1.169 | WP_012201028.1 | -
NAD diphosphatase | H2O + NAD+ => AMP + 2 H+ + NMN | cytosol | 3.6.1.9 | WP_012199163.1 or WP_012200935.1 | -
Nicotinamide-nucleotide adenylyltransferase | ATP + H+ + NMN => NAD+ + Diphosphate | cytosol | 2.7.7.18 | WP_012200560.1 | -
NAD kinase | ATP + NAD+ => ADP + H+ + NADP+ | cytosol | 2.7.1.23 | WP_012200523.1 | -
NAD nucleosidase | H2O + NAD+ => ADPribose + H+ + Nicotinamide | cytosol | 3.5.1.- | - | -
NAD synthase (nh3) | ATP + Deamino-NAD+ + Ammonium => AMP + H+ + NAD+ + Diphosphate | cytosol | 6.3.1.5 | WP_012201428.1 | -
Octanoate non-lipoylated apo domain ligase | ATP + H+ + Octanoate (n-C8:0) => AMP + Octanoate (protein bound) + Diphosphate | cytosol | - | WP_012199570.1 | -
Lipoate synthase | [4Fe-4S] iron-sulfur cluster + 2 S-Adenosyl-L-methionine + H+ + NAD+ + Octanoate (protein bound) => [2Fe-2S] iron-sulfur cluster + 2 5'-Deoxyadenosine + 2 Fe2+ + Lipoate (protein bound) + 2 L-Methionine + NADH | cytosol | - | - | -
Biotin synthase | [2Fe-2S] iron-sulfur cluster + S-Adenosyl-L-methionine + Dethiobiotin => [2Fe-1S] desulfurated iron-sulfur cluster + Biotin + 5'-Deoxyadenosine + H+ + L-Methionine | cytosol | - | - | -
ISC [2Fe-2S] regeneration | [2Fe-1S] desulfurated iron-sulfur cluster + IscS with bound sulfur + IscU scaffold protein => 4 H+ + IscS sulfur acceptor protein + IscU with bound [2Fe-2S] cluster | cytosol | - | WP_012200915.1 and WP_012200916.1 | -
ISC Cysteine desulfuration | L-Cysteine + IscS sulfur acceptor protein => L-Alanine + IscS with bound sulfur | cytosol | - | WP_012200916.1 | -
Alanine transaminase | L-Alanine + Pyridoxal 5'-phosphate => Pyridoxamine 5'-phosphate + Pyruvate | cytosol | - | WP_012201278.1 | -
Hypothetical enyme | H2O + Pyridoxamine 5'-phosphate => Phosphate + Pyridoxamine | cytosol | 3.1.3.74 | - | -
Pyridoxamine kinase | ATP + Pyridoxamine => ADP + H+ + Pyridoxamine 5'-phosphate | cytosol | 2.7.1.35 | WP_012201705.1 | -
Pyridoxamine 5'-phosphate oxidase | H2O + O2 + Pyridoxamine 5'-phosphate => Hydrogen peroxide + Ammonium + Pyridoxal 5'-phosphate | cytosol | 1.4.3.5 | WP_012198935.1 | -
D-alanine transaminase | D-Alanine + Pyridoxal 5'-phosphate => Pyridoxamine 5'-phosphate + Pyruvate | cytosol | - | WP_012201278.1 | -
1-deoxy-D-xylulose 5-phosphate synthase | Glyceraldehyde 3-phosphate + H+ + Pyruvate => CO2 + 1-deoxy-D-xylulose 5-phosphate | cytosol | 2.2.1.7 | WP_012200525.1 | -
1-deoxy-D-xylulose reductoisomerase | 1-deoxy-D-xylulose 5-phosphate + H+ + NADPH => 2-C-methyl-D-erythritol 4-phosphate + NADP+ | cytosol | 1.1.1.267 | WP_012200635.1 | -
2-C-methyl-D-erythritol 4-phosphate cytidylyltransferase | 2-C-methyl-D-erythritol 4-phosphate + CTP + H+ => 4-(cytidine 5'-diphospho)-2-C-methyl-D-erythritol + Diphosphate | cytosol | 2.7.7.60 | WP_012198383.1 | -
4-(cytidine 5'-diphospho)-2-C-methyl-D-erythritol kinase | 4-(cytidine 5'-diphospho)-2-C-methyl-D-erythritol + ATP => 2-phospho-4-(cytidine 5'-diphospho)-2-C-methyl-D-erythritol + ADP + H+ | cytosol | 2.7.1.148 | WP_012201788.1 | -
2-C-methyl-D-erythritol 2,4-cyclodiphosphate synthase | 2-phospho-4-(cytidine 5'-diphospho)-2-C-methyl-D-erythritol => 2-C-methyl-D-erythritol 2,4-cyclodiphosphate + CMP | cytosol | 4.6.1.12 | WP_012201328.1 | -
2C-methyl-D-erythritol 2,4 cyclodiphosphate dehydratase | 2-C-methyl-D-erythritol 2,4-cyclodiphosphate + NADH => 1-hydroxy-2-methyl-2-(E)-butenyl 4-diphosphate + H2O + NAD+ | cytosol | - | WP_012200633.1 or WP_012200659.1 | -
1-hydroxy-2-methyl-2-(E)-butenyl 4-diphosphate reductase (dmpp) | H+ + 1-hydroxy-2-methyl-2-(E)-butenyl 4-diphosphate + NADH => Dimethylallyl diphosphate + H2O + NAD+ | cytosol | 1.17.1.2 | WP_012200463.1 | -
Dimethylallyltranstransferase | Dimethylallyl diphosphate + Isopentenyl diphosphate => Geranyl diphosphate + Diphosphate | cytosol | 2.5.1.1 | WP_012200526.1 | -
Geranyltranstransferase | Geranyl diphosphate + Isopentenyl diphosphate => Farnesyl diphosphate + Diphosphate | cytosol | 2.5.1.10 | WP_012200526.1 | -
Octaprenyl pyrophosphate synthase | Farnesyl diphosphate + 5 Isopentenyl diphosphate => All-trans-Octaprenyl diphosphate + 5 Diphosphate | cytosol | 2.5.1.90 | - | -
Undecaprenyl diphosphate synthase | Farnesyl diphosphate + 8 Isopentenyl diphosphate => 8 Diphosphate + Undecaprenyl diphosphate | cytosol | 2.5.1, 2.5.1.31, 2.5.1. | WP_012200637.1 | -
1-hydroxy-2-methyl-2-(E)-butenyl 4-diphosphate reductase (ipdp) | H+ + 1-hydroxy-2-methyl-2-(E)-butenyl 4-diphosphate + NADH => H2O + Isopentenyl diphosphate + NAD+ | cytosol | 1.17.1.2 | WP_012200463.1 | -
Thiazole phosphate synthesis | ATP + L-Cysteine + 1-deoxy-D-xylulose 5-phosphate + L-Tyrosine => 4-Methyl-5-(2-phosphoethyl)-thiazole + L-Alanine + AMP + CO2 + H+ + H2O + Diphosphate + 4-Hydroxy-benzyl alcohol | cytosol | - | WP_012200104.1 or (WP_012200316.1 and WP_012201575.1) | -
Pyridoxal 5-phosphate phosphatase | H2O + Pyridoxal 5'-phosphate => Phosphate + Pyridoxal | cytosol | 3.1.3.74 | WP_012198811.1 | -
Pyridoxal kinase | ATP + Pyridoxal => ADP + H+ + Pyridoxal 5'-phosphate | cytosol | 2.7.1.35 | WP_012201705.1 | -
ISC [2Fe-2S] Synthesis II | FADH2 + 2 Fe2+ + 2 IscS with bound sulfur + IscU with bound [2Fe-2S] cluster => FAD + 6 H+ + 2 IscS sulfur acceptor protein + IscU with two bound [2Fe-2S] clusters | cytosol | - | WP_012200915.1 and WP_012200916.1 | -
ISC [4Fe-4S] Reduction | FADH2 + 2 H+ + IscU with two bound [2Fe-2S] clusters => FAD + IscU with bound [4Fe-4S] cluster | cytosol | - | WP_012200915.1 or (WP_012200915.1 and WP_012200916.1) | -
ISC [4Fe-4S] Transfer | 4 H+ + IscU with bound [4Fe-4S] cluster => [4Fe-4S] iron-sulfur cluster + IscU scaffold protein | cytosol | - | WP_012200915.1 and WP_012200916.1 | -
ISC [2Fe-2S] Transfer | 4 H+ + IscU with bound [2Fe-2S] cluster => [2Fe-2S] iron-sulfur cluster + IscU scaffold protein | cytosol | - | WP_012200915.1 and WP_012200916.1 | -
5'-deoxyadenosine nuclosidase | 5'-Deoxyadenosine + H2O => 5'-deoxyribose + Adenine | cytosol | - | - | -
Ferrochelatase | Fe2+ + Protoporphyrin => 2 H+ + Protoheme | cytosol | 4.99.1.1 | - | -
Sirohydrochlorin ferrochelatase | Fe2+ + Sirohydrochlorin => 3 H+ + Siroheme | cytosol | 4.99.1.4 | WP_012199398.1 or WP_041703429.1 | -
Phosphopantothenoylcysteine decarboxylase | N-((R)-4-Phosphopantothenoyl)-L-cysteine + H+ => CO2 + Pantetheine 4'-phosphate | cytosol | 4.1.1.36 | - | -
Pantetheine-phosphate adenylyltransferase | ATP + H+ + Pantetheine 4'-phosphate => Dephospho-CoA + Diphosphate | cytosol | 2.7.7.3 | WP_012199352.1 | -
Dephospho-CoA kinase | ATP + Dephospho-CoA => ADP + CoA + H+ | cytosol | 2.7.1.24 | WP_049762394.1 | -
Riboflavin kinase | ATP + Riboflavin => ADP + FMN + H+ | cytosol | 2.7.1.26 | WP_012200781.1 or WP_012200801.1 | -
FMN adenylyltransferase | ATP + FMN + H+ => FAD + Diphosphate | cytosol | 2.7.7.2 | WP_012200781.1 | -
FMN reductase | FMN + H+ + NADH => Reduced FMN + NAD+ | cytosol | 1.5.1.42 | WP_012199138.1 or WP_012199769.1 | -
FMN reductase | FMN + H+ + NADPH => Reduced FMN + NADP+ | cytosol | 1.5.1.39 | WP_012199138.1 | -
Ribosylnicotinamide kinase | ATP + N Ribosylnicotinamide C11H15N2O5 => ADP + H+ + NMN | cytosol | 2.7.1.22 | WP_012198992.1 or WP_012199022.1 | -
Coproporphyrinogen oxidase (O2 required) | Coproporphyrinogen III + 2 H+ + O2 => 2 CO2 + 2 H2O + Protoporphyrinogen IX | cytosol | 1.3.3.3 | WP_012198581.1 or WP_081428587.1 | -
Protoporphyrinogen oxidase (aerobic) | 1.5 O2 + Protoporphyrinogen IX => 3 H2O + Protoporphyrin | cytosol | 1.3.3.4 | WP_012198443.1 | -
Oxygen Independent coproporphyrinogen-III oxidase | 2 S-Adenosyl-L-methionine + Coproporphyrinogen III => 2 CO2 + 2 5'-Deoxyadenosine + 2 L-Methionine + Protoporphyrinogen IX | cytosol | 1.3.99.22 | WP_012198175.1 | -
Glutamate-1-semialdehyde aminotransferase | L-Glutamate 1-semialdehyde <=> 5-Amino-4-oxopentanoate | cytosol | 5.4.3.8 | WP_012199402.1 or WP_012199813.1 | -
Porphobilinogen synthase | 2 5-Amino-4-oxopentanoate => H+ + 2 H2O + Porphobilinogen | cytosol | 4.2.1.24 | WP_012199812.1 | -
Hydroxymethylbilane synthase | H2O + 4 Porphobilinogen => Hydroxymethylbilane + 4 Ammonium | cytosol | 4.3.1.8 | WP_012199399.1 or WP_012199810.1 | -
Uroporphyrinogen-III synthase | Hydroxymethylbilane => H2O + Uroporphyrinogen III | cytosol | 4.2.1.75 | WP_012199400.1 | -
Uroporphyrinogen methyltransferase | 2 S-Adenosyl-L-methionine + Uroporphyrinogen III => 2 S-Adenosyl-L-homocysteine + Dihydrosirohydrochlorin + H+ | cytosol | 2.1.1.107 | WP_012199398.1 or WP_012199400.1 | -
Sirohydrochlorin dehydrogenase (NAD) | Dihydrosirohydrochlorin + NAD+ => H+ + NADH + Sirohydrochlorin | cytosol | 1.3.1.76 | WP_012199398.1 or WP_041703429.1 | -
Uroporphyrinogen decarboxylase (uroporphyrinogen III) | 4 H+ + Uroporphyrinogen III => 4 CO2 + Coproporphyrinogen III | cytosol | 4.1.1.37 | - | -
Glutamyl-tRNA reductase | L-Glutamyl-tRNA(Glu) + H+ + NADPH => L-Glutamate 1-semialdehyde + NADP+ + TRNA (Glu) | cytosol | 1.2.1.70 | WP_012199397.1 or WP_012199808.1 | -
Glutamyl-tRNA synthetase | ATP + L-Glutamate + TRNA (Glu) => AMP + L-Glutamyl-tRNA(Glu) + Diphosphate | cytosol | 6.1.1.24 | WP_012198251.1 | -